Urate degradation in Centropus unirufus

Class: Purine metabolism. Proteins placed by automatic annotation (unreviewed entries).

Sub-pathway: (S)-allantoin from urate
Step 1 of 3: factor independent urate hydroxylase (EC 1.7.3.3). Genes: Uox (CENUNI_R00300, A0A7K4ZJN4)
  urate + O2 + H2O = 5-hydroxyisourate + H2O2 [RHEA:21368]
